Organism: Vicia faba var. faba

Inferred computationally, by protein orthology, from the curated rice pathway; names of forms and residue numbers follow that pathway's proteins.

Steps, following the curated links (steps without a link are placed after those that make their inputs):

1. 4,4-dimethyl-5alpha-cholesta-8,24-dien-3-beta-ol+NAD(P)H+O2->4alpha-hydroxymethyl-4beta-methyl-5alpha-cholesta-8,24-dien-3beta-ol+NAD(P)++H2O
4,4-dimethyl-5alpha-cholesta-8,24-dien-3-beta-ol + NAD(P)H + O2 -> 4alpha-hydroxymethyl-4beta-methyl-5alpha-cholesta-8,24-dien-3beta-ol + NAD(P)+ + H2O
Takes place in: cytosol
Where:
  NAD(P)H = any of NADH, NADPH
  NAD(P)+ = any of NAD+, NADP+
Followed by: step 2

2. 4alpha-hydroxymethyl-4beta-methyl-5alpha-cholesta-8,24-dien-3beta-ol+NAD(P)H+O2->4alpha-formyl-4beta-methyl-5alpha-cholesta-8,24-dien-3beta-ol+NAD(P)++H2O
4alpha-hydroxymethyl-4beta-methyl-5alpha-cholesta-8,24-dien-3beta-ol + O2 + NAD(P)H -> 4alpha-formyl-4beta-methyl-5alpha-cholesta-8,24-dien-3beta-ol + NAD(P)+ + 2 H2O
Takes place in: cytosol
Followed by: step 3

3. 4alpha-formyl-4beta-methyl-5alpha-cholesta-8,24-dien-3beta-ol+NAD(P)H+O2->4alpha-carboxy-4beta-methyl-5alpha-cholesta-8,24-dien-3beta-ol+NAD(P)++H2O
4alpha-formyl-4beta-methyl-5alpha-cholesta-8,24-dien-3beta-ol + NAD(P)H + O2 -> 4alpha-carboxy-4beta-methyl-5alpha-cholesta-8,24-dien-3beta-ol + NAD(P)+ + H2O
Takes place in: cytosol
Catalysed by: Vfaba.Hedin2.R1.1g310480, C-4 methylsterol oxidase activity (EC 1.14.18.9)

4. 4-alpha-methyl zymosterol+NAD(P)H+O2->4alpha-hydroxymethyl-5alpha-cholesta-8,24-dien-3beta-ol+NAD(P)++H2O
4-alpha-methyl zymosterol + NAD(P)H + O2 -> 4alpha-hydroxymethyl-5alpha-cholesta-8,24-dien-3beta-ol + NAD(P)+ + H2O
Takes place in: cytosol
Followed by: step 5

5. 4alpha-hydroxymethyl-5alpha-cholesta-8,24-dien-3beta-ol+NAD(P)H+O2->4alpha-formyl-5alpha-cholesta-8,24-dien-3beta-ol+NAD(P)++H2O
4alpha-hydroxymethyl-5alpha-cholesta-8,24-dien-3beta-ol + NAD(P)H + O2 -> 4alpha-formyl-5alpha-cholesta-8,24-dien-3beta-ol + NAD(P)+ + 2 H2O
Takes place in: cytosol
Followed by: step 6

6. 4alpha-formyl-5alpha-cholesta-8,24-dien-3beta-ol+NAD(P)H+O2->4alpha-carboxy-5alpha-cholesta-8,24-dien-3beta-ol+NAD(P)++H2O
4alpha-formyl-5alpha-cholesta-8,24-dien-3beta-ol + NAD(P)H + O2 -> 4alpha-carboxy-5alpha-cholesta-8,24-dien-3beta-ol + NAD(P)+ + H2O
Takes place in: cytosol

7. Farnesyl-diphosphate farnesyltransferase
FAPP -> PPi + PSQPP
Takes place in: cytosol
Catalysed by: Homologues of squalene synthetase (LOC_OS07G10130.1), obsolete farnesyl-diphosphate farnesyltransferase activity (EC 2.5.1.21)
Where:
  FAPP = 2-trans,6-trans-farnesyl diphosphate(3-)
  PSQPP = presqualene diphosphate
  Homologues of squalene synthetase (LOC_OS07G10130.1) = any of Vfaba.Hedin2.R1.6g050400, Vfaba.Hedin2.R1.6g050480
Followed by: step 8

8. presqualene diphosphate+NAD(P)H->squalene+NAD(P)++diphosphate
PSQPP + NAD(P)H -> SQNE + NAD(P)+ + PPi
Takes place in: cytosol
Catalysed by: Homologues of squalene synthetase (LOC_OS07G10130.1), obsolete farnesyl-diphosphate farnesyltransferase activity (EC 2.5.1.21)
Where:
  SQNE = squalene

9. zymosterol->5alpha-cholesta-7,24-dien-3beta-ol
ZSOL -> 5alpha-cholesta-7,24-dien-3beta-ol
Takes place in: cytosol
Catalysed by: Homologues of 3-beta-hydroxysteroid-Delta-isomerase (LOC_OS01G01369.1), cholestenol delta-isomerase activity (EC 5.3.3.5)
Where:
  ZSOL = zymosterol
  Homologues of 3-beta-hydroxysteroid-Delta-isomerase (LOC_OS01G01369.1) = any of Vfaba.Hedin2.R1.6g156080, Vfaba.Hedin2.R1.1g161120

Members (5): Vfaba.Hedin2.R1.1g161120, Vfaba.Hedin2.R1.1g310480, Vfaba.Hedin2.R1.6g050400, Vfaba.Hedin2.R1.6g050480, Vfaba.Hedin2.R1.6g156080

Name of the pathway: Cholesterol biosynthesis I
Plant Reactome R-VFA-1119559; GO: obsolete cholesterol biosynthetic process via lathosterol (GO:0033490)

Part of: Fatty acid and lipid metabolism